Organism: Lupinus angustifolius

Inferred computationally, by protein orthology, from the curated rice pathway; names of forms and residue numbers follow that pathway's proteins.

Steps in order:

Reaction 1: threonine ammonia-lyase
Equation: L-Thr → 2OBUTA + NH3
Compartment: cytosol
Catalyst: Homologues of cysteine synthase (LOC_OS03G50510.1), threonine deaminase activity (EC 4.3.1.19)
Where:
  L-Thr = L-threonine zwitterion
  2OBUTA = 2-oxobutanoate
  Homologues of cysteine synthase (LOC_OS03G50510.1) = any of LOC109331124, LOC109350392
Leads to: step 2

Reaction 2: acetolactate synthase
Equation: 2OBUTA + PYR → 2-aceto-2-hydroxy-butyrate + CO2
Compartment: cytosol
Catalyst: acetolactate synthase, acetolactate synthase activity (EC 2.2.1.6)
Where:
  PYR = pyruvate
  2-aceto-2-hydroxy-butyrate = (S)-2-acetyl-2-hydroxybutanoic acid
  acetolactate synthase = any of LOC109362798, Homologues of Indole-3-pyruvic acid decarboxylase (LOC_OS07G49250.1), Homologues of CBS domain containing membrane protein (LOC_OS03G52690.1), Homologues of tartronate-semialdehyde synthase
  Homologues of Indole-3-pyruvic acid decarboxylase (LOC_OS07G49250.1) = any of LOC109325581, LOC109361217, LOC109337231
  Homologues of CBS domain containing membrane protein (LOC_OS03G52690.1) = any of LOC109361010, LOC109345179, LOC109329712
  Homologues of tartronate-semialdehyde synthase = any of LOC109325581, LOC109361217, LOC109337231
Leads to: step 3

Reaction 3: ketol-acid reductoisomerase
Equation: 2-aceto-2-hydroxy-butyrate + NADPH + H+ → 2,3-dihydroxy-3-methylvalerate + NADP+
Compartment: cytosol
Catalyst: Homologues of ketol-acid reductoisomerase (LOC_OS05G49800.1), ketol-acid reductoisomerase activity (EC 1.1.1.86)
Where:
  2,3-dihydroxy-3-methylvalerate = (2R,3R)-2,3-dihydroxy-3-methylpentanoic acid
  Homologues of ketol-acid reductoisomerase (LOC_OS05G49800.1) = any of LOC109358581, LOC109338860, LOC109355155
Leads to: step 4

Reaction 4: dihydroxy-acid dehydratase
Equation: 2,3-dihydroxy-3-methylvalerate → 2-keto-3-methyl-valerate + H2O
Compartment: cytosol
Catalyst: TanjilG_06839, dihydroxy-acid dehydratase activity (EC 4.2.1.9)
Where:
  2-keto-3-methyl-valerate = (S)-3-methyl-2-oxovaleric acid
Leads to: step 5

Reaction 5: branched-chain amino acid aminotransferase
Equation: 2-keto-3-methyl-valerate + L-Glu → L-Ile + 2OG
Compartment: cytosol
Catalyst: LOC109333377, branched-chain-amino-acid:2-oxoglutarate transaminase activity (EC 2.6.1.42)
Where:
  L-Glu = L-glutamate(1-)
  L-Ile = L-isoleucine zwitterion
  2OG = 2-oxoglutarate(2-)

Genes (14): LOC109325581, LOC109329712, LOC109331124, LOC109333377, LOC109337231, LOC109338860, LOC109345179, LOC109350392, LOC109355155, LOC109358581, LOC109361010, LOC109361217, LOC109362798, TanjilG_06839

Name of the pathway: Isoleucine biosynthesis from threonine
Plant Reactome R-LAN-1119460; GO: L-isoleucine biosynthetic process (GO:1901705)

Part of: Amino acid biosynthesis